DNA replication in Seriola lalandi dorsalis

Class: Genetic information processing. Proteins placed by automatic annotation (unreviewed entries).

Member: ribonucleoside-diphosphate reductase (EC 1.17.4.1). Genes: ENSSLDG00000017093.1 (A0A3B4XU16), ENSSLDG00000020994.1 (A0A3B4Y853)
  a 2'-deoxyribonucleoside 5'-diphosphate + [thioredoxin]-disulfide + H2O = a ribonucleoside 5'-diphosphate + [thioredoxin]-dithiol [RHEA:23252]
